# Pathways of neurodegeneration - multiple diseases - Alexandromys fortis (reed vole) (part 1 of 2)
KEGG pathway mfot05022
Organism: Alexandromys fortis (reed vole) (Eukaryotes > Animals > Mammals > Rodents)
The steps and any description are KEGG's general ones. This genome's genes are matched to them by orthology.
Class: Human Diseases > Neurodegenerative disease

Neurodegeneration is generally defined as progressive, irreversible loss of neurons, which may affect either the peripheral or central nervous system (CNS). Neurodegenerative diseases (NDs) include highly debilitating illnesses, such as Alzheimer (AD), Parkinson disease (PD), amyotrophic lateral sclerosis, Huntington disease, spinocerebellar ataxias, and prion diseases (PrD). The hallmark event, which is thought to be at the root of these diseases, is the progressive accumulation of misfolded protein aggregates. Major basic processes include abnormal protein dynamics due to deficiency of the ubiquitin-proteosome-autophagy system, oxidative stress and free radical formation, endoplasmic reticulum stress, mitochondrial dysfunction and (secondary) disruptions of axonal transport.

Interactions and regulation (reference wiring, genes placed by orthology):
- Key: -> activation, -| inhibition, => induced expression, =| repressed expression, --- binding, -+- dissociation, ..> indirect effect, -/- lost interaction, ... state change.
- Protein --- Rps27a group (Rps27a, 126487465 [RP-L40e], 126491796 [RP-L40e], 126497101 [RP-L40e], 126507874 [RP-L40e], 126488984 [RP-S27Ae], 126492336 [RP-S27Ae], 126500815 [RP-S27Ae], 126508121 [RP-S27Ae])
- Prnp -| the complex of Psma6 group (Psma6, Psma2, Psma4, Psma7, Psma8, Psma5, Psma1, Psma3, Psmb6, Psmb7, Psmb3, Psmb2, Psmb5, Psmb1, Psmb4, 126507299 [PSMA6], 126515285 [PSMA4], 126515365 [PSMA1], 126491463 [PSMA3], 126501297 [PSMB6], 126493030 [PSMB3], 126504650 [PSMB3], 126506421 [PSMB3], 126503124 [PSMB1]) + Psmc2 group (Psmc2, Psmc1, Psmc4, Psmc6, Psmc3, Psmd2, Psmd1, Psmd3, Psmd9, Psmd12, Psmd11, Psmd6, Psmd7, Psmd13, Psmd4, Psmd14, Psmd8, 126505203 [RPN13])
- Sod1 -| the complex of Psma6 group + Psmc2 group
- Snca -| the complex of Psma6 group + Psmc2 group
- Amyloid beta protein 40/Amyloid beta protein 42 -| the complex of Psma6 group + Psmc2 group
- Htt -| the complex of Psma6 group + Psmc2 group
- Tardbp -> Psma6 group (indirect effect)
- Amyloid beta protein 40/Amyloid beta protein 42 -> Chrm1/Chrm3/Chrm5; Grin1 group (Grin1, Grin2a, Grin2b, Grin2c, Grin2d)
- Amyloid beta protein 40/Amyloid beta protein 42 -> Grm5 (indirect effect)
- Chrm1/Chrm3/Chrm5 -> 126510731 [GNAQ]
- 126510731 [GNAQ] -> Plcb1 group (Plcb1, Plcb4, Plcb2, Plcb3, Plcg1)
- Plcb1 group -> Diacylglycerol; D-myo-Inositol 1,4,5-trisphosphate
- Diacylglycerol -> Prkca/Prkcb/Prkcg
- Prkca/Prkcb/Prkcg -| Trpc3
- D-myo-Inositol 1,4,5-trisphosphate -> Itpr1/Itpr2/Itpr3
- Grm5 -> 126510731 [GNAQ]
- Acetylcholine -> Chrm1/Chrm3/Chrm5
- Sptbn2 -| Grm1 (phosphorylation)
- Grm1 -> 126510731 [GNAQ]
- Ube2l3 group (Ube2l3, Ube2l6, 126492960 [UBE2L3], 126501082 [UBE2L3], 126509559 [UBE2L3]) --- Rps27a group
- Prnp -> Grin1 group (indirect effect)
- Psen1/Psen2 -> Itpr1/Itpr2/Itpr3; Ryr1/Ryr2/Ryr3
- Vapb -| Atf6
- Atf6 => Ddit3; Hspa5; Xbp1
- Uba1/Uba7 --- Rps27a group
- L-Glutamate -> Grm5; Grin1 group; Gria1 group (Gria1, Gria2, Gria3, Gria4)
- Pdyn -> Grin1 group
- Htt -/- Dlg4
- Dlg4 -> Grin1 group
- Prkn -> Plcb1 group
- Htt -> Itpr1/Itpr2/Itpr3
- Atxn3 -> Itpr1/Itpr2/Itpr3
- Calcium cation -> Calm3 group (Calm3, Calm2, Calm1, Calml4, 126506775 [CALM], 126506795 [CALM])
- Calm3 group -> Ppp3ca group (Ppp3ca, Ppp3cb, Ppp3r1, Ppp3r2)
- Ppp3ca group -> Bad (dephosphorylation)
- Bad -> Cycs group (Cycs, 126487150 [CYC], 126493669 [CYC], 126497931 [CYC], 126498317 [CYC], 126498847 [CYC], 126513229 [CYC]) (indirect effect)
- Cycs group -> Casp9
- Casp9 -> Casp3/126495899 [CASP3]
- Sod1 -| Hspa5
- Hspa5 -| Atf6; Ern1; Eif2ak3
- Ern1 -> Xbp1; Traf2
- Traf2 -> Map3k5
- Map3k5 -> Map2k7
- Map2k7 -> Mapk8/Mapk10/Mapk9 (phosphorylation)
- Xbp1 => Ddit3
- Eif2ak3 -> Eif2s1
- Eif2s1 -> Atf4
- Atf4 => Ddit3
- Snca -| Hspa5
- Amyloid beta protein 40/Amyloid beta protein 42 -> Cacna1b group (Cacna1b, Cacna1c, Cacna1d, Cacna1f, Cacna1s); Chrna7; Fas
- Fas -> Fadd/126505976 [FADD]
- Fadd/126505976 [FADD] -> Casp8
- Casp8 -> Bid
- Bid -> Bax; Bak1
- Prnp -| Cacna1b group
- Htt -| Stx1a
- Stx1a -| Cacna1b group
- Prnp -| Hspa5
- Htt -> Map3k10
- Map3k10 -> Map2k7 (phosphorylation)
- Rotenone -| Ndufv1 group (Ndufv1, Ndufv2, Ndufv3, Ndufa1, Ndufa2, Ndufa3, Coxfa4, Coxfa4l2, Ndufa5, Ndufa6, Ndufa7, Ndufa8, Ndufa9, Ndufa10, Ndufab1, Ndufa11, Ndufa12, Ndufa13, Ndufb1, Ndufb2, Ndufb3, Ndufb4, Ndufb5, Ndufb6, Ndufb7, Ndufb8, Ndufb9, Ndufb10, Ndufb11, Ndufs1, Ndufs2, Ndufs3, Ndufs4, Ndufs5, Ndufs6, Ndufs7, Ndufs8, Ndufc1, Ndufc2, 126507262 [NDUFV2], 126489705 [NDUFA3], 126493187 [NDUFA3], 126510209 [NDUFA3], 126516031 [NDUFA3], 126490692 [NDUFA4], 126491846 [NDUFA4], 126496415 [NDUFA4], 126497317 [NDUFA4], 126504632 [NDUFA4], 126490155 [NDUFA5], 126501288 [NDUFA5], 126498075 [NDUFAB1], 126487768 [NDUFB2], 126492690 [NDUFB4], 126494085 [NDUFB4], 126487507 [NDUFB11], 126512001 [NDUFB11], 126501147 [NDUFS5], 126513396 [NDUFS8])
- Faslg -> Fas
- 1-Methyl-4-phenylpyridinium -| Ndufv1 group
- Pink1 -| Ndufv1 group
- Snca -| Ndufv1 group
- Tardbp -| Ndufv1 group
- Lrrk2 -> Cycs group (indirect effect)
- Htt -/- the complex of Hip1 + Ift57 + Casp8
- the complex of Hip1 + Ift57 + Casp8 -> Casp3/126495899 [CASP3]
- Maneb -| Uqcrfs1 group (Uqcrfs1, Cyc1, Uqcrc1, Uqcrc2, Uqcrh, Uqcrb, Uqcrq, Uqcr10, Uqcr11, 126492264 [QCR7], 126511799 [QCR7], 126491355 [QCR10])
- Sod1 -| Vdac1
- Sod1 -> Superoxide/Hydrogen peroxide (indirect effect)
- Amyloid beta protein 40/Amyloid beta protein 42 -| Cox4i2 group (Cox4i2, Cox4i1, Cox5a, Cox5b, Cox6a1, Cox6a2, Cox6b1, Cox6b2, Cox6c, Cox7a1, Cox7a2, Cox7a2l, Cox7b, Cox7b2, Cox7c, Cox8a, Cox8c, 126486612 [COX5B], 126491352 [COX5B], 126496236 [COX5B], 126496085 [COX6A], 126487443 [COX6B], 126496305 [COX6B], 126505161 [COX6B], 126491142 [COX7C], 126504594 [COX7C], 126498551 [COX8], 126514755 [COX8])
- Htt -| Sdha group (Sdha, Sdhb, Sdhc, Sdhd, 126502707 [SDHB]); Uqcrfs1 group
- Bcl2 -| Vdac1
- Htra2 -| Cycs group
- Trap1 -| Cycs group
- Apaf1 -> Casp9
- Pink1 -/- Prkn
- Prkn -/- Mfn1/Mfn2
- Amyloid beta protein 40/Amyloid beta protein 42 -> Ppid
- Amyloid beta protein 40/Amyloid beta protein 42 -| Hsd17b10
- Hsd17b10 -> Vdac1 group (Vdac1, Slc25a5, Slc25a31, Slc25a4, Ppif, Vdac2, Vdac3, 126498665 [SLC25A4S], 126509080 [VDAC2])
- Vdac1 group -> Cycs group (indirect effect)
- Ppid -> Vdac1 group
- Park7/126505830 [PARK7]/126515430 [PARK7] -/- Bcl2l1
- Bcl2l1 -/- Bax
- Bax -> Cycs group (indirect effect)
- Prkn -/- Bax
- Tnf -> Tnfrsf1a/Tnfrsf1b
- Tnfrsf1a/Tnfrsf1b -> Daxx
- Daxx -> Map3k5
- Map3k5 -> Map2k3; Map2k6 (phosphorylation)
- Map2k3 -> Mapk12 group (Mapk12, Mapk11, Mapk13, Mapk14) (phosphorylation)
- Map2k6 -> Mapk12 group (phosphorylation)
- Optn -/- Map1lc3a/Map1lc3b
- Nefl -| Kif5c group (Kif5c, Kif5b, Kif5a, Klc4, Klc3, Klc2, Klc1)
- the complex of Tbk1 + Tank -> Smcr8 (phosphorylation)
- the complex of Tbk1 + Tank -/- Sqstm1
- Sqstm1 -/- Map1lc3a/Map1lc3b
- Rab1a -/- C9orf72
- C9orf72 -/- the complex of Ulk1/Ulk2 + Atg13 + Atg101
- the complex of Ulk1/Ulk2 + Atg13 + Atg101 -> the complex of Becn1 + Pik3r4 (phosphorylation)
- Ambra1 -> Becn1 (phosphorylation)
- Htt -| Becn1
- Atxn3 -/- Becn1
- Als2 -/- Rab5a
- Als2 --- Rac1
- Psen1 -> Gsk3b
- Gsk3b -| Kif5c group (phosphorylation)
- Nefm -| Kif5c group
- Nefh -| Kif5c group
- Mtor -| Ulk1/Ulk2
- Atg101 -> Rb1cc1 (phosphorylation)
- the complex of Becn1 + Pik3r4 + Nrbf2 + Pik3c3 + Atg14 -> 1-Phosphatidyl-1D-myo-inositol 3-phosphate
- 1-Phosphatidyl-1D-myo-inositol 3-phosphate -> Wipi2/Wipi1; Zfyve1
- Atg2a/Atg2b --- Wipi2/Wipi1
- Calcium cation -> Ppp3ca group; Capn1/Capn2
- Capn1/Capn2 -> Cdk5r1
- Ppp3ca group -> Gsk3b
- Gsk3b -> Mapt (phosphorylation)
- Mapt -| Tubal3 group (Tubal3, Tuba8, 126491932 [TUBA], 126492507 [TUBA], 126493754 [TUBA], 126493755 [TUBA], 126493774 [TUBA], 126495022 [TUBA], 126505088 [TUBA], 126506235 [TUBA], 126514895 [TUBA], 126514896 [TUBA], 126515208 [TUBA]); Tubb4a group (Tubb4a, Tubb, Tubb1, Tubb4b, Tubb6, Tubb3, 126501844 [TUBB])
- Calm3 group -> Camk2g group (Camk2g, Camk2b, Camk2d, Camk2a)
- Camk2g group -> Mapt (phosphorylation)
- Cdk5r1 -> Mapt (phosphorylation)
- Prnp -> Gsk3b; Csnk2a2 group (Csnk2a2, Csnk2a1, Csnk2b, 126493972 [CSNK2A], 126502100 [CSNK2A])
- Csnk2a2 group -| Kif5c group (phosphorylation)
- Htt -> Mapk8/Mapk10/Mapk9
- Mapk8/Mapk10/Mapk9 -| Kif5c group (phosphorylation)
- Fzd1 group (Fzd1, Fzd7, Fzd2, Fzd3, Fzd4, Fzd8, Fzd5, Fzd6, Fzd9, Fzd10) -> Dvl1/Dvl3/Dvl2
- Dvl1/Dvl3/Dvl2 -| Gsk3b
- Gsk3b -| Ctnnb1 (phosphorylation)
- Cdk5 -> Mapt (phosphorylation)
- Sod1 -| Dnah11 group (Dnah11, Dnah6, Dnah8, Dnah17, Dnah14, Dnah3, Dnah5, Dnah10, Dnah12, Dnah1, Dnah7, Dnah2, Dnah9, Dnali1, Dnai1, Dnai2, Dnal1, Dnal4)
- Amyloid beta protein 40/Amyloid beta protein 42 -> Ager
- Amyloid beta protein 40/Amyloid beta protein 42 -> Dkk4/Dkk2/Dkk1 (indirect effect)
- Dkk4/Dkk2/Dkk1 -| Wnt1 group (Wnt1, Wnt2, Wnt2b, Wnt3, Wnt3a, Wnt4, Wnt5b, Wnt5a, Wnt6, Wnt7b, Wnt7a, Wnt8a, Wnt8b, Wnt9b, Wnt9a, Wnt10a, Wnt10b, Wnt11, Wnt16)
- Wnt1 group -> the complex of Lrp6/Lrp5 + Fzd1 group
- Ager -> Hras/Kras/Nras; Nox1/Nox4/126496058 [CYBB]
- Nox1/Nox4/126496058 [CYBB] -> Superoxide
- Superoxide -> Rela/Nfkb1
- Rela/Nfkb1 => Nos2; Ptgs2; Tnf; Il6; Il1a/Il1b; Csf1
- Hras/Kras/Nras -> Araf/Braf/Raf1
- Araf/Braf/Raf1 -> Map2k1/Map2k2 (phosphorylation)
- Map2k1/Map2k2 -> Mapk1/Mapk3 (phosphorylation)
- [Protein]-N(epsilon)-(carboxymethyl)lysine/[Protein]-N(epsilon)-(carboxyethyl)lysine/[Protein]-pyrraline -> Ager

Genes:
- Wnt2 (126503982): protein Wnt-2 [K00182]
- Wnt2b (126510816): protein Wnt-2b [K00182]
- Sdha (126503725): succinate dehydrogenase [ubiquinone] flavoprotein subunit, mitochondrial [K00234; EC 1.3.5.1]
- 126502707: succinate dehydrogenase [ubiquinone] iron-sulfur subunit, mitochondrial-like [K00235; EC 1.3.5.1]
- Sdhb (126508843): succinate dehydrogenase [ubiquinone] iron-sulfur subunit, mitochondrial [K00235; EC 1.3.5.1]
- Sdhc (126502136): succinate dehydrogenase cytochrome b560 subunit, mitochondrial isoform X1 [K00236]
- Sdhd (126509992): succinate dehydrogenase [ubiquinone] cytochrome b small subunit, mitochondrial isoform X1 [K00237]
- Wnt3 (126487538): proto-oncogene Wnt-3 [K00312]
- Wnt3a (126514700): protein Wnt-3a [K00312]
- Wnt4 (126509605): protein Wnt-4 [K00408]
- Uqcrfs1 (126501702): cytochrome b-c1 complex subunit Rieske, mitochondrial [K00411; EC 7.1.1.8]
- Cyc1 (126503410): cytochrome c1, heme protein, mitochondrial [K00413]
- Uqcrc1 (126499948): cytochrome b-c1 complex subunit 1, mitochondrial [K00414]
- Uqcrc2 (126502311): cytochrome b-c1 complex subunit 2, mitochondrial [K00415]
- Uqcrh (126494154): cytochrome b-c1 complex subunit 6, mitochondrial [K00416]
- 126492264: cytochrome b-c1 complex subunit 7-like [K00417]
- 126511799: cytochrome b-c1 complex subunit 7-like [K00417]
- Uqcrb (126513918): cytochrome b-c1 complex subunit 7 [K00417]
- Uqcrq (126510968): cytochrome b-c1 complex subunit 8 [K00418]
- Uqcr10 (126501003): cytochrome b-c1 complex subunit 9 [K00419]
- Uqcr11 (126489287): cytochrome b-c1 complex subunit 10 [K00420]
- 126491355: cytochrome b-c1 complex subunit 10-like [K00420]
- Gpx7 (126498037): glutathione peroxidase 7 [K00432; EC 1.11.1.9]
- Gpx1 (126499772): glutathione peroxidase 1 [K00432; EC 1.11.1.9]
- Gpx6 (126501671): glutathione peroxidase 6 [K00432; EC 1.11.1.9]
- Gpx5 (126501705): epididymal secretory glutathione peroxidase [K00432; EC 1.11.1.9]
- Gpx8 (126507970): probable glutathione peroxidase 8 isoform X1 [K00432; EC 1.11.1.9]
- Gpx2 (126508353): glutathione peroxidase 2 [K00432; EC 1.11.1.9]
- Gpx3 (126510964): glutathione peroxidase 3 [K00432; EC 1.11.1.9]
- Wnt5b (126505539): protein Wnt-5b [K00444]
- Wnt5a (126511209): protein Wnt-5a isoform X1 [K00444]
- Wnt6 (126492951): protein Wnt-6 isoform X1 [K00445]
- Wnt7b (126493858): protein Wnt-7b [K00572]
- Wnt7a (126512517): protein Wnt-7a isoform X1 [K00572]
- Wnt8a (126497048): protein Wnt-8a [K00714]
- Wnt8b (126503820): protein Wnt-8b isoform X1 [K00714]
- Pik3c3 (126497180): phosphatidylinositol 3-kinase catalytic subunit type 3 [K00914; EC 2.7.1.137]
- Wnt9b (126487563): protein Wnt-9b [K01064]
- Wnt9a (126514702): protein Wnt-9a isoform X1 [K01064]
- Plcg1 (126506998): 1-phosphatidylinositol 4,5-bisphosphate phosphodiesterase gamma-1 isoform X1 [K01116; EC 3.1.4.11]
- Wnt10a (126492946): protein Wnt-10a [K01357]
- Wnt10b (126493760): protein Wnt-10b [K01357]
- Capn1 (126498550): calpain-1 catalytic subunit isoform X1 [K01367; EC 3.4.22.52]
- Wnt11 (126508999): protein Wnt-11 isoform X1 [K01384]
- Wnt16 (126503971): protein Wnt-16 [K01558]
- Apaf1 (126503758): apoptotic protease-activating factor [K02084]
- Apc2 (126489265): adenomatous polyposis coli protein 2 [K02085]
- Apc (126497105): adenomatous polyposis coli protein isoform X1 [K02085]
- Cdk5 (126489457): cyclin-dependent kinase 5 [K02090; EC 2.7.11.22]
- Ctnnb1 (126501053): catenin beta-1 [K02105]
- Atp5pb (126493838): ATP synthase F(0) complex subunit B1, mitochondrial [K02127]
- Atp5mc3 (126487955): ATP synthase F(0) complex subunit C3, mitochondrial [K02128]
- 126489147: ATP synthase F(0) complex subunit C1, mitochondrial-like [K02128]
- 126489195: ATP synthase F(0) complex subunit C1, mitochondrial-like [K02128]
- Atp5mc2 (126491213): ATP synthase F(0) complex subunit C2, mitochondrial isoform X1 [K02128]
- 126491305: ATP synthase F(0) complex subunit C2, mitochondrial-like [K02128]
- 126497246: ATP synthase F(0) complex subunit C1, mitochondrial-like [K02128]
- 126501626: ATP synthase F(0) complex subunit C1, mitochondrial-like [K02128]
- 126503436: ATP synthase F(0) complex subunit C2, mitochondrial [K02128]
- 126506839: ATP synthase F(0) complex subunit C2, mitochondrial-like [K02128]
- Atp5mc1 (126510508): ATP synthase F(0) complex subunit C1, mitochondrial [K02128]
- 126513175: ATP synthase F(0) complex subunit C2, mitochondrial-like [K02128]
- Atp5pf (126499379): ATP synthase-coupling factor 6, mitochondrial [K02131]
- Atp5f1a (126507340): ATP synthase subunit alpha, mitochondrial [K02132]
- Atp5f1b (126492030): ATP synthase subunit beta, mitochondrial [K02133; EC 7.1.2.2]
- Atp5f1d (126489362): ATP synthase subunit delta, mitochondrial [K02134]
- 126499919: ATP synthase subunit epsilon, mitochondrial-like [K02135]
- Atp5f1e (126508081): ATP synthase subunit epsilon, mitochondrial [K02135]
- 126506708: ATP synthase subunit gamma, mitochondrial isoform X1 [K02136]
- Atp5po (126515273): ATP synthase subunit O, mitochondrial [K02137]
- Atp5pd (126500429): ATP synthase subunit d, mitochondrial [K02138]
- Axin1 (126496629): axin-1 isoform X1 [K02157]
- Bad (126498361): Bcl-2-antagonist of cell death [K02158]
- Bax (126488161): apoptosis regulator BAX [K02159]
- Bcl2 (126487103): apoptosis regulator Bcl-2 [K02161]
- Dkk4 (126504493): dickkopf-related protein 4 [K02165]
- Dkk2 (126507104): dickkopf-related protein 2 [K02165]
- Dkk1 (126511341): dickkopf-related protein 1 [K02165]
- Calm3 (126494792): calmodulin-3 [K02183]
- Calm2 (126504141): calmodulin-2 [K02183]
- 126506775: calmodulin-like protein 3 [K02183]
- 126506795: calmodulin-4-like isoform X1 [K02183]
- Calm1 (126507242): calmodulin-1 [K02183]
- Calml4 (126507402): calmodulin-like protein 4 isoform X1 [K02183]
- 126495899: caspase-3-like isoform X1 [K02187; EC 3.4.22.56]
- Casp3 (126504830): caspase-3 isoform X1 [K02187; EC 3.4.22.56]
- Fzd2 (126510159): frizzled-2 [K02235]
- Cox4i2 (126507121): cytochrome c oxidase subunit 4 isoform 2, mitochondrial [K02263]
- Cox4i1 (126515512): cytochrome c oxidase subunit 4 isoform 1, mitochondrial [K02263]
- Cox5a (126507546): cytochrome c oxidase subunit 5A, mitochondrial [K02264]
- 126486612: cytochrome c oxidase subunit 5B, mitochondrial-like [K02265]
- 126491352: cytochrome c oxidase subunit 5B, mitochondrial-like [K02265]
- 126496236: cytochrome c oxidase subunit 5B, mitochondrial-like [K02265]
- Cox5b (126496955): cytochrome c oxidase subunit 5B, mitochondrial isoform X1 [K02265]
- Cox6a1 (126494303): cytochrome c oxidase subunit 6A1, mitochondrial [K02266]
- 126496085: cytochrome c oxidase subunit 6A1, mitochondrial [K02266]
- Cox6a2 (126515979): cytochrome c oxidase subunit 6A2, mitochondrial [K02266]
- Cox6b1 (126486677): cytochrome c oxidase subunit 6B1 [K02267]
- 126487443: cytochrome c oxidase subunit 6B1-like [K02267]
- Cox6b2 (126493644): cytochrome c oxidase subunit 6B2 [K02267]
- 126496305: cytochrome c oxidase subunit 6B1 [K02267]
- 126505161: cytochrome c oxidase subunit 6B1-like [K02267]
- Cox6c (126514379): cytochrome c oxidase subunit 6C-2 [K02268]
- Cox7a1 (126486765): cytochrome c oxidase subunit 7A1, mitochondrial [K02270]
- Cox7a2 (126491240): cytochrome c oxidase subunit 7A2, mitochondrial [K02270]
- Cox7a2l (126504082): cytochrome c oxidase subunit 7A-related protein, mitochondrial isoform X1 [K02270]
- Cox7b (126493461): cytochrome c oxidase subunit 7B, mitochondrial [K02271]
- Cox7b2 (126506197): cytochrome c oxidase subunit 7B2, mitochondrial [K02271]
- Cox7c (126487178): cytochrome c oxidase subunit 7C, mitochondrial [K02272]
- 126491142: cytochrome c oxidase subunit 7C, mitochondrial-like [K02272]
- 126504594: cytochrome c oxidase subunit 7C, mitochondrial [K02272]
- Cox8a (126498347): cytochrome c oxidase subunit 8A, mitochondrial [K02273]
- 126498551: cytochrome c oxidase subunit 8B, mitochondrial-like [K02273]
- Cox8c (126507173): cytochrome c oxidase subunit 8C, mitochondrial [K02273]
- 126514755: cytochrome c oxidase subunit 8A, mitochondrial [K02273]
- Daxx (126499615): death-associated protein 6 [K02308]
- Fzd3 (126507672): frizzled-3 isoform X1 [K02329]
- Dvl1 (126493180): segment polarity protein dishevelled homolog DVL-1 isoform X1 [K02353]
- Dvl3 (126504214): segment polarity protein dishevelled homolog DVL-3 isoform X1 [K02353]
- Dvl2 (126513896): segment polarity protein dishevelled homolog DVL-2 isoform X1 [K02353]
- Fzd4 (126491515): frizzled-4 [K02354]
- Fadd (126498470): FAS-associated death domain protein [K02373]
- 126505976: FAS-associated death domain protein [K02373]
- Fzd8 (126488535): frizzled-8 [K02375]
- Fzd5 (126508774): frizzled-5 [K02375]
- Fzd6 (126514250): frizzled-6 [K02376]
- Fzd1 (126500079): frizzled-1 [K02432]
- Fzd7 (126511831): frizzled-7 [K02432]
- Nfkb1 (126502367): nuclear factor NF-kappa-B p105 subunit [K02580]
- Prkca (126514970): protein kinase C alpha type [K02677; EC 2.7.11.13]
- Psma1 (126502293): proteasome subunit alpha type-1 [K02725; EC 3.4.25.1]
- 126515365: proteasome subunit alpha type-1-like [K02725; EC 3.4.25.1]
- Psma2 (126501870): proteasome subunit alpha type-2 [K02726; EC 3.4.25.1]
- 126491463: proteasome subunit alpha type-3-like [K02727; EC 3.4.25.1]
- Psma3 (126508437): proteasome subunit alpha type-3 [K02727; EC 3.4.25.1]
- Psma4 (126486908): proteasome subunit alpha type-4 [K02728; EC 3.4.25.1]
- 126515285: proteasome subunit alpha type-4-like [K02728; EC 3.4.25.1]
- Psma5 (126487894): proteasome subunit alpha type-5 isoform X1 [K02729; EC 3.4.25.1]
- Psma6 (126499568): proteasome subunit alpha type-6 [K02730; EC 3.4.25.1]
- 126507299: LOW QUALITY PROTEIN: proteasome subunit alpha type-6-like [K02730; EC 3.4.25.1]
- Psma7 (126508112): proteasome subunit alpha type-7 [K02731; EC 3.4.25.1]
- Psma8 (126512758): proteasome subunit alpha-type 8 isoform X1 [K02731; EC 3.4.25.1]
- Psmb1 (126497563): proteasome subunit beta type-1 [K02732; EC 3.4.25.1]
- 126503124: LOW QUALITY PROTEIN: proteasome subunit beta type-1-like [K02732; EC 3.4.25.1]
- Psmb2 (126508515): proteasome subunit beta type-2 [K02734; EC 3.4.25.1]
- 126493030: proteasome subunit beta type-3-like [K02735; EC 3.4.25.1]
- 126504650: proteasome subunit beta type-3-like [K02735; EC 3.4.25.1]
- 126506421: proteasome subunit beta type-3-like [K02735; EC 3.4.25.1]
- Psmb3 (126510479): proteasome subunit beta type-3 [K02735; EC 3.4.25.1]
- Psmb4 (126490041): proteasome subunit beta type-4 [K02736; EC 3.4.25.1]
- Psmb5 (126490932): proteasome subunit beta type-5 [K02737; EC 3.4.25.1]
- 126501297: proteasome subunit beta type-6-like [K02738; EC 3.4.25.1]
- Psmb6 (126514059): proteasome subunit beta type-6 [K02738; EC 3.4.25.1]
- Psmb7 (126490147): proteasome subunit beta type-7 [K02739; EC 3.4.25.1]
- Hras (126498807): GTPase HRas [K02833]
- Fzd9 (126492722): frizzled-9 [K02842]
- Fzd10 (126504353): frizzled-10 [K02842]
- 126487465: ubiquitin-60S ribosomal protein L40 [K02927]
- 126491796: ubiquitin-60S ribosomal protein L40 isoform X1 [K02927]
- 126497101: ubiquitin-like [K02927]
- 126507874: ubiquitin-60S ribosomal protein L40-like [K02927]
- 126488984: ubiquitin-40S ribosomal protein S27a-like [K02977]
- Rps27a (126489541): ubiquitin-40S ribosomal protein S27a [K02977]
- 126492336: ubiquitin-40S ribosomal protein S27a-like [K02977]
- 126500815: ubiquitin-40S ribosomal protein S27a-like [K02977]
- 126508121: ubiquitin-40S ribosomal protein S27a-like [K02977]
- Psmd2 (126504191): 26S proteasome regulatory subunit N1 [K03028]
- Psmd4 (126489993): 26S proteasome regulatory subunit N10 [K03029]
- Psmd14 (126488318): 26S proteasome regulatory subunit N11 [K03030]
- Psmd8 (126486788): 26S proteasome regulatory subunit N12 [K03031]
- Psmd1 (126489074): 26S proteasome regulatory subunit N2 [K03032]
- Psmd3 (126510380): 26S proteasome regulatory subunit N3 [K03033]
- Psmd12 (126514949): 26S proteasome regulatory subunit N5 [K03035]
- Psmd11 (126492344): 26S proteasome regulatory subunit N6 [K03036]
- Psmd6 (126512646): 26S proteasome regulatory subunit N7 [K03037]
- Psmd7 (126502933): 26S proteasome regulatory subunit N8 [K03038]
- Psmd13 (126498652): 26S proteasome regulatory subunit N9 [K03039]
- Psmc2 (126500090): 26S proteasome regulatory subunit T1 [K03061]
- Psmc1 (126507236): 26S proteasome regulatory subunit T2 [K03062]
- Psmc4 (126492546): 26S proteasome regulatory subunit T3 [K03063]
- Psmc6 (126513844): 26S proteasome regulatory subunit T4 [K03064]
- Psmc3 (126489770): 26S proteasome regulatory subunit T5 [K03065]
- Lrp6 (126489178): low-density lipoprotein receptor-related protein 6 [K03068]
- Lrp5 (126498647): low-density lipoprotein receptor-related protein 5 [K03068]
- Frat1 (126504573): proto-oncogene FRAT1 [K03069]
- Gsk3b (126505874): glycogen synthase kinase-3 beta [K03083; EC 2.7.11.26]
- Frat2 (126504586): GSK-3-binding protein FRAT2 [K03096]
- 126493972: casein kinase II subunit alpha'-like [K03097; EC 2.7.11.1]
- 126502100: LOW QUALITY PROTEIN: casein kinase II subunit alpha-like [K03097; EC 2.7.11.1]
- Csnk2a2 (126502763): casein kinase II subunit alpha' isoform X1 [K03097; EC 2.7.11.1]
- Csnk2a1 (126506909): LOW QUALITY PROTEIN: casein kinase II subunit alpha [K03097; EC 2.7.11.1]
- Csnk2b (126494870): casein kinase II subunit beta [K03115]
- Tnf (126494877): tumor necrosis factor [K03156]
- Tnfrsf1a (126514827): tumor necrosis factor receptor superfamily member 1A [K03158]
- Traf2 (126509272): TNF receptor-associated factor 2 [K03173; EC 2.3.2.27]
- Uba1 (126512868): ubiquitin-like modifier-activating enzyme 1 [K03178; EC 6.2.1.45]
- Wnt1 (126493761): proto-oncogene Wnt-1 [K03209]
- Eif2s1 (126511365): eukaryotic translation initiation factor 2 subunit 1 [K03237]
- Cat (126504612): catalase [K03781; EC 1.11.1.6]
- Capn2 (126502085): calpain-2 catalytic subunit [K03853; EC 3.4.22.53]
- Ndufs1 (126508872): NADH-ubiquinone oxidoreductase 75 kDa subunit, mitochondrial [K03934; EC 7.1.1.2]
- Ndufs2 (126502202): NADH dehydrogenase [ubiquinone] iron-sulfur protein 2, mitochondrial [K03935; EC 7.1.1.2]
- Ndufs3 (126489754): NADH dehydrogenase [ubiquinone] iron-sulfur protein 3, mitochondrial [K03936; EC 7.1.1.2]
- Ndufs4 (126507973): NADH dehydrogenase [ubiquinone] iron-sulfur protein 4, mitochondrial [K03937]
- 126501147: LOW QUALITY PROTEIN: NADH dehydrogenase [ubiquinone] iron-sulfur protein 5-like [K03938]
- Ndufs5 (126513137): NADH dehydrogenase [ubiquinone] iron-sulfur protein 5 [K03938]
- Ndufs6 (126503799): NADH dehydrogenase [ubiquinone] iron-sulfur protein 6, mitochondrial [K03939]
- Ndufs7 (126489275): NADH dehydrogenase [ubiquinone] iron-sulfur protein 7, mitochondrial [K03940; EC 7.1.1.2]
- Ndufs8 (126498626): NADH dehydrogenase [ubiquinone] iron-sulfur protein 8, mitochondrial [K03941; EC 7.1.1.2]
- 126513396: NADH dehydrogenase [ubiquinone] iron-sulfur protein 8, mitochondrial-like [K03941; EC 7.1.1.2]
- Ndufv1 (126498279): NADH dehydrogenase [ubiquinone] flavoprotein 1, mitochondrial isoform X1 [K03942; EC 7.1.1.2]
- 126507262: LOW QUALITY PROTEIN: NADH dehydrogenase [ubiquinone] flavoprotein 2, mitochondrial-like [K03943; EC 7.1.1.2]
- Ndufv2 (126508279): NADH dehydrogenase [ubiquinone] flavoprotein 2, mitochondrial [K03943; EC 7.1.1.2]
- Ndufv3 (126499007): NADH dehydrogenase [ubiquinone] flavoprotein 3, mitochondrial isoform X1 [K03944]
